GMP biosynthesis in Alitibacter langaaensis DSM 22999

Class: Purine metabolism. Proteins placed by automatic annotation (unreviewed entries).

Sub-pathway: GMP from XMP (L-Gln route)
Step 1 of 1: GMP synthase (glutamine-hydrolyzing) (EC 6.3.5.2). Genes: guaA (C8D76_10383, A0A2U0TA62)
  XMP + L-glutamine + ATP + H2O = GMP + L-glutamate + AMP + diphosphate + 2 H(+) [RHEA:11680]
